One subsystem of EMBL GEMs Soonwooa buanensis DSM 22323, a genome-scale metabolic model of Soonwooa buanensis DSM 22323: 4 reactions and 3 genes.
The model file names no subsystems; reactions are grouped by the subsystem or pathway that their identifiers have in BiGG, VMH, KEGG or MetaCyc, so a group may be only a fragment of its pathway.

reaction | equation | compartment | EC | gene rule | PMID
Glutamine synthetase | ATP + L-Glutamate + Ammonium → ADP + L-Glutamine + H+ + Phosphate | cytosol | 6.3.1.2 | WP_079667472.1 | -
Glutamate dehydrogenase  NAD | L-Glutamate + H2O + NAD+ → 2-Oxoglutarate + H+ + NADH + Ammonium | cytosol | 1.4.1.4 | WP_079666501.1 | -
Glutamate dehydrogenase (NADP) | L-Glutamate + H2O + NADP+ ⇌ 2-Oxoglutarate + H+ + NADPH + Ammonium | cytosol | 1.4.1.4 | WP_079666501.1 | -
Glutaminase | L-Glutamine + H2O → L-Glutamate + Ammonium | periplasm | 6.3.5.5 | WP_079665570.1 | -

Subsystem: Glutamate metabolism